Organism: Pseudoramibacter alactolyticus ATCC 23263. Proteins placed by automatic annotation (unreviewed entries).

Sub-pathway: 5-phospho-alpha-D-ribose 1-diphosphate from D-ribose 5-phosphate (route I)
Step 1 of 1: ribose-phosphate diphosphokinase (EC 2.7.6.1). Genes: prs (HMP0721_1161, E6MGM8)
  D-ribose 5-phosphate + ATP = 5-phospho-alpha-D-ribose 1-diphosphate + AMP + H(+) [RHEA:15609]

Pathway: 5-phospho-alpha-D-ribose 1-diphosphate biosynthesis (metabolic intermediate biosynthesis) in Pseudoramibacter alactolyticus ATCC 23263.
